MapMan bin: Secondary metabolism > terpenoids > methylerythritol phosphate (MEP) pathway > 4-hydroxy-3-methylbut-2-enyl diphosphate reductase
Species: Anthoceros agrestis
Database: MapMan bin assignment (PLAZA 5.0)
Identifier: 9.1.2.8
Parent bin: Secondary metabolism > terpenoids > methylerythritol phosphate (MEP) pathway

Genes assigned to this bin (1):
- AagrBONN_evm.TU.Sc2ySwM_344.2188
